Pentose and glucuronate interconversion in Halanaerobium kushneri

Class: Carbohydrate metabolism. Proteins placed by automatic annotation (unreviewed entries).

Member: glucuronate isomerase (EC 5.3.1.12). Genes: SAMN05421834_11746 (A0A1N6ZD68)
  D-glucuronate = D-fructuronate [RHEA:13049]
Member: mannonate dehydratase (EC 4.2.1.8). Genes: uxuA (SAMN05421834_11747, A0A1N6ZD97), uxuA (SAMN05421834_1496, A0A1N7CER8)
  D-mannonate = 2-dehydro-3-deoxy-D-gluconate + H2O [RHEA:20097]
Member: glucuronate isomerase (EC 5.3.1.12). Genes: uxaC (SAMN05421834_102177, A0A1N6R7B5)
  aldehydo-D-galacturonate = keto-D-tagaturonate [RHEA:27702]
  D-glucuronate = D-fructuronate [RHEA:13049]
